Organism: Alkanindiges hydrocarboniclasticus. Proteins placed by automatic annotation (unreviewed entries).

Member: thymidylate synthase (EC 2.1.1.45). Genes: thyA (BKE30_03570, A0A1S8CWH9)
  dUMP + (6R)-5,10-methylene-5,6,7,8-tetrahydrofolate = 7,8-dihydrofolate + dTMP [RHEA:12104]

Pathway: dTTP biosynthesis (pyrimidine metabolism) in Alkanindiges hydrocarboniclasticus.
